# glycolysis > unclear/dually targeted > aldolase;glycolysis

Organism: Chlamydomonas reinhardtii
Source: MapMan bin assignment (MapMan 3, JGI v5.5)

glycolysis > unclear/dually targeted > aldolase;glycolysis > cytosolic branch (3):
- CHLRE_01g006950v5 (uncharacterized protein)
- CHLRE_02g093450v5 (uncharacterized protein)
- CHLRE_02g115650v5 (uncharacterized protein)

Parent bin: glycolysis > unclear/dually targeted
Child terms with annotated genes: glycolysis > unclear/dually targeted > aldolase;glycolysis > cytosolic branch (3)
